# Protein biosynthesis > translation initiation > Pre-Initiation Complex (PIC) module > eIF3 mRNA-to-PIC binding complex > component eIF3f

Organism: Zea mays
Source: MapMan bin assignment (PLAZA 5.0)

Genes assigned to this bin (2):
- LOC100272886 (STIP1 and U box-containing protein 1)
- Zm00001eb356180

Identifier: 17.4.1.3.6
Parent bin: Protein biosynthesis > translation initiation > Pre-Initiation Complex (PIC) module > eIF3 mRNA-to-PIC binding complex
